# 27 > 12 > 1

Organism: Solanum tuberosum
Source: MapMan bin assignment (Mercator4 v7, UniTato)

Genes assigned to this bin (7):
Soltu.DM.04G033640, Soltu.DM.06G001410, Soltu.DM.08G012860, Soltu.DM.09G021310, Soltu.DM.09G026800, Soltu.DM.12G005730, Soltu.DM.12G025960

Identifier: 27.12.1
Parent bin: Multi-process regulation > RAM (Regulation of Ace2 and Morphogenesis) signalling
